A KEGG organism pathway
Organism: Shewanella japonica (Prokaryotes > Bacteria > other Gammaproteobacteria > Shewanella)
Derived from the reference map by orthology, which does not show that the pathway is active here.

## Reaction sequence 1 (genes listed for only part of it)
1. D-Glucose 1-phosphate => UDP-glucose. UTP + D-Glucose 1-phosphate <=> Diphosphate + UDP-glucose (R00289, EC 2.7.7.9). Catalysed by UTP--glucose-1-phosphate uridylyltransferase: SJ2017_1349, SJ2017_2375.
2. UDP-glucose => Amylose. Reaction R00292. No gene is listed for this step.
3. From the substrate of step 1: D-Glucose 1-phosphate => ADP-glucose. ATP + D-Glucose 1-phosphate <=> Diphosphate + ADP-glucose (R00948, EC 2.7.7.27). Catalysed by glucose-1-phosphate adenylyltransferase: SJ2017_2157.
4. ADP-glucose => Amylose. ADP-glucose + Amylose <=> ADP + Amylose (R02421, EC 2.4.1.21). Catalysed by starch synthase: SJ2017_2156.
5. Amylose <=> Starch (R02110, EC 2.4.1.18). Catalysed by 1,4-alpha-glucan branching enzyme: SJ2017_2160.

## Reaction sequence 2
1. Starch => D-Glucose 1-phosphate. Starch + Orthophosphate <=> Amylose + D-Glucose 1-phosphate (R02111, EC 2.4.1.1). Catalysed by glycogen phosphorylase: SJ2017_2158; 4-alpha-glucanotransferase: SJ2017_2161; pullulanase: SJ2017_3068.
2. D-Glucose 1-phosphate <=> D-Glucose 6-phosphate (R08639, EC 5.4.2.2). Catalysed by phosphoglucomutase: SJ2017_1989.

## Further reactions
Starch => Maltodextrin. Starch + n H2O <=> (n+1) Maltodextrin (R11261, EC 3.2.1.68). Catalysed by isoamylase: SJ2017_2159.
D-Glucose 6-phosphate <=> D-Fructose 6-phosphate (R00771, EC 5.3.1.9). Catalysed by glucose-6-phosphate isomerase: SJ2017_1263.
alpha,alpha-Trehalose => alpha,alpha'-Trehalose 6-phosphate. alpha,alpha-Trehalose + Protein N(pi)-phospho-L-histidine <=> alpha,alpha'-Trehalose 6-phosphate + Protein histidine (R02780, EC 2.7.1.201). Catalysed by sugar PTS system EIIA component: SJ2017_2235.
Cellobiose => D-Glucose. Cellobiose + H2O <=> 2 D-Glucose (R00306, EC 3.2.1.21). Catalysed by beta-glucosidase: SJ2017_1445; beta-glucosidase: SJ2017_1455.
Cellulose => Cellodextrin. Cellulose + H2O <=> Cellulose + Cellodextrin (R11307, EC 3.2.1.4). Catalysed by endoglucanase: SJ2017_3472.
Cellodextrin => Cellobiose + D-Glucose. Cellodextrin + (n-2) H2O <=> (n-2) D-Glucose + Cellobiose (R02887, EC 3.2.1.21). Catalysed by beta-glucosidase: SJ2017_1445; beta-glucosidase: SJ2017_1455.
Cellodextrin <=> Cellobiose (R11308, EC 3.2.1.4). Catalysed by endoglucanase: SJ2017_3472.
Maltose => D-Glucose. Maltose + H2O <=> 2 D-Glucose (R00028, EC 3.2.1.20). Catalysed by alpha-glucosidase: SJ2017_2215, SJ2017_2224.
Maltose => Maltose 6'-phosphate. Protein N(pi)-phospho-L-histidine + Maltose <=> Protein histidine + Maltose 6'-phosphate (R04111, EC 2.7.1.208). Catalysed by sugar PTS system EIIA component: SJ2017_2235.
Maltose => D-Glucose + Amylose. Amylose + n D-Glucose <=> n Maltose (R05196, EC 2.4.1.25). Catalysed by 4-alpha-glucanotransferase: SJ2017_2161.
Sucrose => D-Glucose + D-Fructose. Sucrose + H2O <=> D-Fructose + D-Glucose (R00801, EC 3.2.1.20). Catalysed by alpha-glucosidase: SJ2017_2215, SJ2017_2224.
D-Fructose => D-Fructose 6-phosphate. ATP + D-Fructose <=> ADP + D-Fructose 6-phosphate (R00760, EC 2.7.1.4). Catalysed by fructokinase: SJ2017_1462.
Sucrose <=> D-Fructose + D-Glucose 1-phosphate. Sucrose + Orthophosphate <=> D-Fructose + D-Glucose 1-phosphate (R00803, EC 2.4.1.7). Catalysed by sucrose phosphorylase: SJ2017_0125.
beta-D-Glucoside => D-Glucose. beta-D-Glucoside + H2O <=> D-Glucose + ROH (R03527, EC 3.2.1.21). Catalysed by beta-glucosidase: SJ2017_1445; beta-glucosidase: SJ2017_1455.

The pathway described above: Starch and sucrose metabolism - Shewanella japonica
KEGG pathway sja00500
Class: Metabolism > Carbohydrate metabolism

## Modules complete in this genome
Glycogen degradation, glycogen => glucose-6P (M00855)
Glycogen biosynthesis, glucose-1P => glycogen/starch (M00854)
